Oxylipin biosynthesis in Gossypium lobatum

Class: Lipid metabolism. Proteins placed by automatic annotation (unreviewed entries).

Other members. Genes: Golob_025659 (A0A7J8LSQ9), Golob_015978 (A0A7J8M2T9), Golob_009755 (A0A7J8MJF8), Golob_006816 (A0A7J8MXD7), Golob_006817 (A0A7J8MXJ2), Golob_000904 (A0A7J8N9L8), Golob_006956 (A0A7J8NJ24)
